AMP biosynthesis via de novo pathway in Buteo japonicus

Class: Purine metabolism. Proteins placed by automatic annotation (unreviewed entries).

Sub-pathway: AMP from IMP
Step 1 of 2: adenylosuccinate synthase (EC 6.3.4.4). Genes: ENSBJAG00000012729.1 (A0A8C0BNB9), ENSBJAG00000013471.1 (A0A8C0BQT4)
  IMP + L-aspartate + GTP = N(6)-(1,2-dicarboxyethyl)-AMP + GDP + phosphate + 2 H(+) [RHEA:15753]
Step 2 of 2: adenylosuccinate lyase (EC 4.3.2.2). Genes: ENSBJAG00000001600.1 (A0A8B9Z643)
  N(6)-(1,2-dicarboxyethyl)-AMP = fumarate + AMP [RHEA:16853]
  (2S)-2-[5-amino-1-(5-phospho-beta-D-ribosyl)imidazole-4-carboxamido]succinate = 5-amino-1-(5-phospho-beta-D-ribosyl)imidazole-4-carboxamide + fumarate [RHEA:23920]
Step 2 of 2: adenylosuccinate lyase (EC 4.3.2.2). Genes: ENSBJAG00000001600.1 (A0A8B9Z0E7)
  (2S)-2-[5-amino-1-(5-phospho-beta-D-ribosyl)imidazole-4-carboxamido]succinate = 5-amino-1-(5-phospho-beta-D-ribosyl)imidazole-4-carboxamide + fumarate [RHEA:23920]
  N(6)-(1,2-dicarboxyethyl)-AMP = fumarate + AMP [RHEA:16853]
